A KEGG organism pathway
Organism: Natrarchaeobaculum aegyptiacum (Prokaryotes > Archaea > Methanobacteriota > Natrarchaeobaculum)
Genes are placed on KEGG's reference pathway by orthology. The organism may not use every step.

## Reaction sequence 1 (genes listed for only part of it)
(1) Acetyl-CoA <=> Acetoacetyl-CoA. 2 Acetyl-CoA <=> CoA + Acetoacetyl-CoA (R00238, EC 2.3.1.9). Catalysed by acetyl-CoA C-acetyltransferase: B1756_02065, B1756_02365, B1756_16105, B1756_12900, B1756_01545, B1756_15495.
(2) Acetoacetyl-CoA + Acetyl-CoA => (S)-3-Hydroxy-3-methylglutaryl-CoA. (S)-3-Hydroxy-3-methylglutaryl-CoA + CoA <=> Acetyl-CoA + H2O + Acetoacetyl-CoA (R01978, EC 2.3.3.10). Catalysed by hydroxymethylglutaryl-CoA synthase: B1756_16300, B1756_01550.
(3) (S)-3-Hydroxy-3-methylglutaryl-CoA => Acetoacetate + Acetyl-CoA. Reaction R01360. No gene is listed for this step.
(4) Acetoacetate <=> (R)-3-Hydroxybutanoate. (R)-3-Hydroxybutanoate + NAD+ <=> Acetoacetate + NADH + H+ (R01361, EC 1.1.1.30). Catalysed by 3-hydroxybutyrate dehydrogenase: B1756_06660.
(5) From the product of step 3: Acetoacetate => Acetone. Reaction R01366. No gene is listed for this step.

## Further reactions
  Succinate semialdehyde => Succinate. Succinate semialdehyde + NAD+ + H2O <=> Succinate + NADH + H+ (R00713, EC 1.2.1.16). Catalysed by succinate-semialdehyde dehydrogenase / glutarate-semialdehyde dehydrogenase: gabD2 (B1756_16735).
  Succinate semialdehyde => Succinate. Succinate semialdehyde + NADP+ + H2O <=> Succinate + NADPH + H+ (R00714, EC 1.2.1.16, 1.2.1.79). Catalysed by succinate-semialdehyde dehydrogenase / glutarate-semialdehyde dehydrogenase: gabD2.
  Propan-2-ol <=> Acetone. Propan-2-ol + NAD+ <=> Acetone + NADH + H+ (R10703, EC 1.1.1.-). Catalysed by NAD+-dependent secondary alcohol dehydrogenase Adh1: B1756_08310.
  Succinate <=> Fumarate. Quinone + Succinate <=> Hydroquinone + Fumarate (R02164, EC 1.3.5.1). Catalysed by succinate dehydrogenase flavoprotein subunit: B1756_02980; succinate dehydrogenase iron-sulfur subunit: B1756_02975; succinate dehydrogenase cytochrome b subunit: B1756_02965; succinate dehydrogenase membrane anchor subunit: B1756_02970.
  Pyruvate => (S)-2-Acetolactate. (S)-2-Acetolactate + CO2 <=> 2 Pyruvate (R00226, EC 2.2.1.6). Catalysed by acetolactate synthase I/II/III large subunit: B1756_01905; acetolactate synthase I/III small subunit: B1756_01910.
  Diacetyl => (S)-Acetoin. Diacetyl + NADH + H+ <=> (S)-Acetoin + NAD+ (R09078, EC 1.1.1.304). Catalysed by meso-butanediol dehydrogenase / (S,S)-butanediol dehydrogenase / diacetyl reductase: B1756_15500.
  (S)-Acetoin <=> (S,S)-Butane-2,3-diol. (S,S)-Butane-2,3-diol + NAD+ <=> (S)-Acetoin + NADH + H+ (R03707, EC 1.1.1.76). Catalysed by meso-butanediol dehydrogenase / (S,S)-butanediol dehydrogenase / diacetyl reductase: B1756_15500.
  Pyruvate => Acetyl-CoA. 2 Reduced ferredoxin + Acetyl-CoA + CO2 + 2 H+ <=> 2 Oxidized ferredoxin + Pyruvate + CoA (R01196, EC 1.2.7.1, 1.2.7.11). Catalysed by pyruvate ferredoxin oxidoreductase alpha subunit: B1756_17480; pyruvate ferredoxin oxidoreductase beta subunit: B1756_17475; 2-oxoglutarate/2-oxoacid ferredoxin oxidoreductase subunit alpha: B1756_01690; 2-oxoglutarate/2-oxoacid ferredoxin oxidoreductase subunit beta: B1756_01685.
  Butanal => Butanoyl-CoA. Butanal + CoA + NAD+ <=> Butanoyl-CoA + NADH + H+ (R01172, EC 1.2.1.10). Catalysed by acetaldehyde dehydrogenase: B1756_15950, B1756_14025.
  Crotonoyl-CoA <=> (S)-3-Hydroxybutanoyl-CoA. (S)-3-Hydroxybutanoyl-CoA <=> Crotonoyl-CoA + H2O (R03026, EC 4.2.1.150). Catalysed by short-chain-enoyl-CoA hydratase: B1756_07255, B1756_07120.
  (S)-3-Hydroxybutanoyl-CoA <=> Acetoacetyl-CoA. (S)-3-Hydroxybutanoyl-CoA + NADP+ <=> Acetoacetyl-CoA + NADPH + H+ (R01976, EC 1.1.1.157). Catalysed by 3-hydroxybutyryl-CoA dehydrogenase: B1756_15005.
  (R)-3-Hydroxybutanoyl-CoA <=> Crotonoyl-CoA. (R)-3-Hydroxybutanoyl-CoA <=> Crotonoyl-CoA + H2O (R03027, EC 4.2.1.55). Catalysed by 3-hydroxybutyryl-CoA dehydratase: B1756_01230, B1756_01895.
  (R)-3-Hydroxybutanoyl-CoA <=> Poly-beta-hydroxybutyrate. n (R)-3-Hydroxybutanoyl-CoA <=> Poly-beta-hydroxybutyrate + n CoA (R04254, EC 2.3.1.304). Catalysed by poly[(R)-3-hydroxyalkanoate] polymerase subunit PhaC: B1756_01250; poly[(R)-3-hydroxyalkanoate] polymerase subunit PhaE: B1756_01245.
  Maleic acid <=> Fumarate (R01087, EC 5.2.1.1). Catalysed by maleate isomerase: B1756_06060.
  2-Hydroxyglutarate <=> 2-Hydroxyglutaryl-CoA. Acetyl-CoA + 2-Hydroxyglutarate <=> Acetate + 2-Hydroxyglutaryl-CoA (R04000, EC 2.8.3.12). Catalysed by glutaconate CoA-transferase, subunit A: B1756_07210; glutaconate CoA-transferase, subunit B: B1756_07215.
  meso-2,3-Butanediol <=> (R)-Acetoin. meso-2,3-Butanediol + NAD+ <=> (R)-Acetoin + NADH + H+ (R10505, EC 1.1.1.-). Catalysed by meso-butanediol dehydrogenase / (S,S)-butanediol dehydrogenase / diacetyl reductase: B1756_15500.

Name of this pathway: Butanoate metabolism - Natrarchaeobaculum aegyptiacum
KEGG pathway naj00650
Class: Metabolism > Carbohydrate metabolism
